Glutathione metabolism - Aneurinibacillus soli
KEGG pathway asoc00480
Organism: Aneurinibacillus soli (Prokaryotes > Bacteria > Bacilli > Aneurinibacillus)
Derived from the reference map by orthology, which does not show that the pathway is active here.
Class: Metabolism > Metabolism of other amino acids

## Reactions
* 5-Oxoproline => L-Glutamate. ATP + 5-Oxoproline + 2 H2O <=> ADP + Orthophosphate + L-Glutamate (R00251, EC 3.5.2.9). Catalysed by 5-oxoprolinase (ATP-hydrolysing) subunit A: CB4_01993.
* Glutathione => Glutathione disulfide. Hydrogen peroxide + 2 Glutathione <=> Glutathione disulfide + 2 H2O (R00274, EC 1.11.1.9). Catalysed by glutathione peroxidase: gpx1 (CB4_04107).
* Cys-Gly => Glycine + L-Cysteine. Cys-Gly + H2O <=> L-Cysteine + Glycine (R00899, EC 3.4.11.1). Catalysed by leucyl aminopeptidase: pepA_1 (CB4_01062), pepA_2 (CB4_01631).
* R-S-Cysteinylglycine => S-Substituted L-cysteine + Glycine. R-S-Cysteinylglycine + H2O <=> S-Substituted L-cysteine + Glycine (R04951, EC 3.4.11.1). Catalysed by leucyl aminopeptidase: pepA_1, pepA_2.
* NADP+ => NADPH. Isocitrate + NADP+ <=> 2-Oxoglutarate + CO2 + NADPH + H+ (R00267, EC 1.1.1.42). Catalysed by isocitrate dehydrogenase: icd (CB4_03719).
* Putrescine => Spermidine. S-Adenosylmethioninamine + Putrescine <=> 5'-Methylthioadenosine + Spermidine (R01920, EC 2.5.1.16). Catalysed by spermidine synthase: speE (CB4_00547).
* Cadaverine => Aminopropylcadaverine. S-Adenosylmethioninamine + Cadaverine <=> 5'-Methylthioadenosine + Aminopropylcadaverine (R08359, EC 2.5.1.16). Catalysed by spermidine synthase: speE.
